XMP biosynthesis via de novo pathway in Lutibacter flavus

Class: Purine metabolism. Proteins placed by automatic annotation (unreviewed entries).

Sub-pathway: XMP from IMP
Step 1 of 1: IMP dehydrogenase (EC 1.1.1.205). Genes: guaB (SAMN04488111_0904, A0A238VRB5)
  IMP + NAD(+) + H2O = XMP + NADH + H(+) [RHEA:11708]
